Homologous recombination - Burkholderia pseudomultivorans
KEGG pathway bpsl03440
Organism: Burkholderia pseudomultivorans (Prokaryotes > Bacteria > Betaproteobacteria > Burkholderia)
Genes are placed on KEGG's reference pathway by orthology. The organism may not use every step.
Class: Genetic Information Processing > Replication and repair

[Genes]
  WS57_29165: single-stranded-DNA-specific exonuclease RecJ [K07462; EC 3.1.-.-]
  WS57_32640: single-stranded DNA-binding protein [K03111]
  WS57_23235: DNA repair protein RecO [K03584]
  recR (WS57_27440): recombination protein RecR [K06187]
  recA (WS57_32030): DNA recombination/repair protein RecA [K03553]
  WS57_09540: DNA polymerase I [K02335; EC 2.7.7.7]
  WS57_20870: Holliday junction ATP-dependent DNA helicase RuvA [K03550]
  WS57_20865: ATP-dependent DNA helicase RuvB [K03551; EC 5.6.2.4]
  WS57_20875: Holliday junction resolvase [K01159; EC 3.1.21.10]
  WS57_21040: ATP-dependent DNA helicase RecG [K03655; EC 5.6.2.4]
  WS57_23810: exodeoxyribonuclease V subunit beta [K03582; EC 3.1.11.5]
  WS57_23805: exodeoxyribonuclease V subunit gamma [K03583; EC 3.1.11.5]
  WS57_23815: exodeoxyribonuclease V subunit alpha [K03581; EC 3.1.11.5]
  dnaE (WS57_30425): DNA polymerase III subunit alpha [K02337; EC 2.7.7.7]
  WS57_12990: DNA polymerase III subunit beta [K02338; EC 2.7.7.7]
  WS57_27450: DNA polymerase III subunit gamma/tau [K02343; EC 2.7.7.7]
  WS57_20700: DNA polymerase III subunit delta [K02340; EC 2.7.7.7]
  WS57_27775: DNA polymerase III subunit delta' [K02341; EC 2.7.7.7]
  WS57_22575: DNA polymerase III subunit epsilon [K02342; EC 2.7.7.7]
  WS57_24135: DNA polymerase III subunit epsilon [K02342; EC 2.7.7.7]
  WS57_28475: DNA polymerase III subunit epsilon [K02342; EC 2.7.7.7]
  WS57_31070: DNA polymerase III subunit chi [K02339; EC 2.7.7.7]
  WS57_13535: primosomal protein N' [K04066; EC 5.6.2.4]
  WS57_27680: primosomal replication protein N [K02686]
